Betaine biosynthesis via choline pathway in Halobacillus dabanensis

Class: Amine and polyamine biosynthesis. Proteins placed by automatic annotation (unreviewed entries).

Sub-pathway: betaine aldehyde from choline (cytochrome c reductase route)
Step 1 of 1: choline dehydrogenase (EC 1.1.99.1). Genes: gbsB (A7KK64)
  choline + A = betaine aldehyde + AH2 [RHEA:17433]

Sub-pathway: betaine from betaine aldehyde
Step 1 of 1: betaine-aldehyde dehydrogenase (EC 1.2.1.8); choline dehydrogenase (EC 1.1.99.1). Genes: betA (SAMN04487936_104256, A0A1I3UC00)
  betaine aldehyde + NAD(+) + H2O = glycine betaine + NADH + 2 H(+) [RHEA:15305]
  choline + A = betaine aldehyde + AH2 [RHEA:17433]
